Pathway: Butanoate metabolism - Mariniflexile litorale
KEGG pathway mlil00650
Organism: Mariniflexile litorale (Prokaryotes > Bacteria > Bacteroidota > Mariniflexile)
Genes are placed on KEGG's reference pathway by orthology. The organism may not use every step.
Only part of this genome's gene assignments is listed here.
Class: Metabolism > Carbohydrate metabolism

Reactions
  Acetyl-CoA <=> Acetoacetyl-CoA. 2 Acetyl-CoA <=> CoA + Acetoacetyl-CoA (R00238, EC 2.3.1.9). Catalysed by acetyl-CoA C-acetyltransferase: QLS71_000060.
  (S)-3-Hydroxy-3-methylglutaryl-CoA => Acetoacetate + Acetyl-CoA. (S)-3-Hydroxy-3-methylglutaryl-CoA <=> Acetyl-CoA + Acetoacetate (R01360, EC 4.1.3.4). Catalysed by hydroxymethylglutaryl-CoA lyase: QLS71_019055.
  Succinate semialdehyde => Succinate. Succinate semialdehyde + NAD+ + H2O <=> Succinate + NADH + H+ (R00713, EC 1.2.1.16). Catalysed by succinate-semialdehyde dehydrogenase / glutarate-semialdehyde dehydrogenase: QLS71_012340, QLS71_016115, QLS71_016280.
  Succinate semialdehyde => Succinate. Succinate semialdehyde + NADP+ + H2O <=> Succinate + NADPH + H+ (R00714, EC 1.2.1.16, 1.2.1.79). Catalysed by succinate-semialdehyde dehydrogenase / glutarate-semialdehyde dehydrogenase: QLS71_012340, QLS71_016115, QLS71_016280.
  Acetoacetate <=> Acetoacetyl-CoA. Succinyl-CoA + Acetoacetate <=> Succinate + Acetoacetyl-CoA (R00410, EC 2.8.3.5). Catalysed by 3-oxoacid CoA-transferase subunit A: QLS71_006530; 3-oxoacid CoA-transferase subunit B: QLS71_006520.
  Succinate <=> Fumarate. Quinone + Succinate <=> Hydroquinone + Fumarate (R02164, EC 1.3.5.1). Catalysed by succinate dehydrogenase flavoprotein subunit: QLS71_005650; succinate dehydrogenase iron-sulfur subunit: QLS71_005645.
  Pyruvate => (S)-2-Acetolactate. (S)-2-Acetolactate + CO2 <=> 2 Pyruvate (R00226, EC 2.2.1.6). Catalysed by acetolactate synthase I/II/III large subunit: ilvB (QLS71_004715), QLS71_016285; acetolactate synthase I/III small subunit: ilvN (QLS71_004720).
  Crotonoyl-CoA <=> (S)-3-Hydroxybutanoyl-CoA. (S)-3-Hydroxybutanoyl-CoA <=> Crotonoyl-CoA + H2O (R03026, EC 4.2.1.150). Catalysed by short-chain-enoyl-CoA hydratase: QLS71_006385.
  (S)-3-Hydroxybutanoyl-CoA <=> Acetoacetyl-CoA. (S)-3-Hydroxybutanoyl-CoA + NAD+ <=> Acetoacetyl-CoA + NADH + H+ (R01975, EC 1.1.1.35). Catalysed by 3-hydroxyacyl-CoA dehydrogenase: QLS71_011090.
  (S)-3-Hydroxybutanoyl-CoA <=> Acetoacetyl-CoA. (S)-3-Hydroxybutanoyl-CoA + NADP+ <=> Acetoacetyl-CoA + NADPH + H+ (R01976, EC 1.1.1.157). Catalysed by 3-hydroxybutyryl-CoA dehydrogenase: QLS71_017270.
  Glutaconyl-1-CoA => Crotonoyl-CoA. Glutaconyl-1-CoA <=> Crotonoyl-CoA + CO2 (R03028, EC 1.3.8.6, 7.2.4.5). Catalysed by carboxybiotin decarboxylase: QLS71_009770; glutaconyl-CoA/methylmalonyl-CoA decarboxylase subunit gamma: QLS71_009765.
